Starch and sucrose metabolism in beta proteobacterium CB
Subsystem of Path2Models BMID000000142292, a genome-scale metabolic model of beta proteobacterium CB. It holds 5 reactions and 5 genes.
The model assigns no subsystems; reactions are grouped by the KEGG pathway of their KEGG reaction, so a group may be only a fragment of its pathway. Arrows are two-way because the pipeline did not curate directions.

1. alpha-D-Glucose 6-phosphate ketol-isomerase, EC 5.3.1.9
   beta-D-fructofuranose 6-phosphate(2-) <-> alpha-D-glucose 6-phosphate(2-)  (intracellular)
   Genes: D521_0702

2. alpha-D-Glucose 1-phosphate 1,6-phosphomutase, EC 5.4.2.10, 5.4.2.2, 5.4.2.5, 5.4.2.6, 5.4.2.8
   alpha-D-glucose 6-phosphate(2-) <-> alpha-D-glucose 1-phosphate(2-)  (intracellular)
   Genes: D521_0701

3. UTP:alpha-D-glucose-1-phosphate uridylyltransferase, EC 2.7.7.9
   H(+) + diphosphate(3-) + UDP-D-glucose(2-) <-> H(+) + UTP (3-) + alpha-D-glucose 1-phosphate(2-)  (intracellular)
   Genes: D521_1706

4. CTP:alpha-D-glucose-1-phosphate cytidylyltransferase, EC 2.7.7.33
   H(+) + diphosphate(3-) + CDP-D-glucose(2-) <-> H(+) + CTP(3-) + alpha-D-glucose 1-phosphate(2-)  (intracellular)
   Genes: D521_0314

5. UDP-glucose:NAD+ 6-oxidoreductase, EC 1.1.1.22
   H2O + UDP-D-glucose(2-) + 2 NAD(+) <-> 3 H(+) + 2 NADH(2-) + UDP-alpha-D-glucuronate(3-)  (intracellular)
   Genes: D521_1474

Genes: D521_0702, D521_0701, D521_1706, D521_1474, D521_0314